Glycogen biosynthesis in Marinimicrobium koreense

Class: Glycan biosynthesis. Proteins placed by automatic annotation (unreviewed entries).

Member: glucose-1-phosphate adenylyltransferase (EC 2.7.7.27). Genes: glgC (EDC38_0778, A0A3N1NWG9)
  alpha-D-glucose 1-phosphate + ATP + H(+) = ADP-alpha-D-glucose + diphosphate [RHEA:12120]
Member: starch synthase (EC 2.4.1.21). Genes: glgA (EDC38_0780, A0A3N1NXP4)
  [(1->4)-alpha-D-glucosyl](n) + ADP-alpha-D-glucose = [(1->4)-alpha-D-glucosyl](n+1) + ADP + H(+) [RHEA:18189]
Other members. Genes: glgB (EDC38_0779, A0A3N1P0F8)
